Pentose phosphate pathway in Tannerella sp. oral taxon BU063 isolate Cell 6/7/9

Class: Carbohydrate degradation. Proteins placed by automatic annotation (unreviewed entries).

Sub-pathway: D-glyceraldehyde 3-phosphate and beta-D-fructose 6-phosphate from D-ribose 5-phosphate and D-xylulose 5-phosphate (non-oxidative stage)
Step 2 of 3: transaldolase (EC 2.2.1.2). Genes: tal (T231_18110, W2CJP8)
  D-sedoheptulose 7-phosphate + D-glyceraldehyde 3-phosphate = D-erythrose 4-phosphate + beta-D-fructose 6-phosphate [RHEA:17053]

Sub-pathway: D-ribulose 5-phosphate from D-glucose 6-phosphate (oxidative stage)
Step 1 of 3: glucose-6-phosphate dehydrogenase (NADP(+)) (EC 1.1.1.49); glucose-6-phosphate dehydrogenase [NAD(P)(+)] (EC 1.1.1.363). Genes: zwf (T231_02720, W2CUE9)
  D-glucose 6-phosphate + NADP(+) = 6-phospho-D-glucono-1,5-lactone + NADPH + H(+) [RHEA:15841]
Step 2 of 3: 6-phosphogluconolactonase (EC 3.1.1.31). Genes: pgl (T231_02725, W2CUL7)
  6-phospho-D-glucono-1,5-lactone + H2O = 6-phospho-D-gluconate + H(+) [RHEA:12556]
Step 3 of 3: phosphogluconate dehydrogenase (NADP(+)-dependent, decarboxylating) (EC 1.1.1.44). Genes: T231_17245 (W2CJJ4)
  6-phospho-D-gluconate + NADP(+) = D-ribulose 5-phosphate + CO2 + NADPH [RHEA:10116]
